Cationic antimicrobial peptide (CAMP) resistance - Pseudomonas vanderleydeniana
KEGG pathway pvw01503
Organism: Pseudomonas vanderleydeniana (Prokaryotes > Bacteria > other Gammaproteobacteria > Pseudomonas)
Derived from the reference map by orthology, which does not show that the pathway is active here.
Class: Human Diseases > Drug resistance: antimicrobial

Interactions and regulation (reference wiring, genes placed by orthology)
* Key: -> activation, -| inhibition, => induced expression, =| repressed expression, --- binding, -+- dissociation, ..> indirect effect, -/- lost interaction, ... state change.
* C18G peptide -> HU752_025850 [phoQ]
* HU752_025850 [phoQ] -> HU752_025855 [phoP]
* HU752_025855 [phoP] => arnC; arnA; HU752_017365 [arnD]; arnT; HU752_017375 [arnE]; arnF
* Polymyxin B (INN)/Colistin (INN) -> HU752_021365 [parS]
* HU752_021365 [parS] -> HU752_021370 [parR]
* HU752_021370 [parR] => arnC; arnA; HU752_017365 [arnD]; arnT; HU752_017375 [arnE]; arnF
* HU752_017425 [prtC]/HU752_017430 [prtC]/HU752_017435 [prtC] -| LL-37
* HU752_008895 [cpxR] => HU752_000755 [amiABC]/HU752_003605 [amiABC]; HU752_007225 [degP]; HU752_001470 [dsbA]; HU752_008680 [PPIA]
* HU752_007085 [acrA] group (HU752_007085 [acrA], HU752_007705 [acrA], HU752_018235 [acrA], HU752_018455 [acrA], HU752_019770 [acrA], HU752_020075 [acrA]) --- HU752_007080 [acrB] group (HU752_007080 [acrB], HU752_007700 [acrB], HU752_018240 [acrB], HU752_018450 [acrB], HU752_019775 [acrB], HU752_020070 [acrB])
* the complex of HU752_007085 [acrA] group + HU752_007080 [acrB] group --- HU752_003470 [tolC]/HU752_016465 [tolC]
* lpxA -> KDO2-lipid A

Genes
* HU752_025850: histidine kinase [K07637; EC 2.7.13.3]
* HU752_025855: response regulator [K07660]
* HU752_021365: HAMP domain-containing protein [K18072; EC 2.7.13.3]
* HU752_021370: winged helix-turn-helix domain-containing protein [K18073]
* arnC (HU752_017355): undecaprenyl-phosphate 4-deoxy-4-formamido-L-arabinose transferase [K10012; EC 2.4.2.53]
* arnA (HU752_017360): bifunctional UDP-4-amino-4-deoxy-L-arabinose formyltransferase/UDP-glucuronic acid oxidase ArnA [K10011; EC 2.1.2.13, 1.1.1.305]
* HU752_017365: 4-deoxy-4-formamido-L-arabinose-phosphoundecaprenol deformylase [K13014; EC 3.5.1.-]
* arnT (HU752_013160): lipid IV(A) 4-amino-4-deoxy-L-arabinosyltransferase [K07264; EC 2.4.2.43]
* arnT (HU752_017370): lipid IV(A) 4-amino-4-deoxy-L-arabinosyltransferase [K07264; EC 2.4.2.43]
* HU752_017375: EamA family transporter [K12962]
* arnF (HU752_017380): 4-amino-4-deoxy-L-arabinose-phosphoundecaprenol flippase subunit ArnF [K12963]
* HU752_017425: serralysin family metalloprotease [K01406; EC 3.4.24.40]
* HU752_017430: serralysin family metalloprotease [K01406; EC 3.4.24.40]
* HU752_017435: serralysin family metalloprotease [K01406; EC 3.4.24.40]
* HU752_008895: response regulator transcription factor [K07662]
* HU752_000755: N-acetylmuramoyl-L-alanine amidase [K01448; EC 3.5.1.28]
* HU752_003605: N-acetylmuramoyl-L-alanine amidase [K01448; EC 3.5.1.28]
* HU752_007225: DegQ family serine endoprotease [K04771; EC 3.4.21.107]
* HU752_001470: thiol:disulfide interchange protein DsbA/DsbL [K03673; EC 1.8.4.15]
* HU752_008680: peptidylprolyl isomerase [K03767; EC 5.2.1.8]
* HU752_007085: efflux RND transporter periplasmic adaptor subunit [K03585]
* HU752_007705: efflux RND transporter periplasmic adaptor subunit [K03585]
* HU752_018235: efflux RND transporter periplasmic adaptor subunit [K03585]
* HU752_018455: efflux RND transporter periplasmic adaptor subunit [K03585]
* HU752_019770: efflux RND transporter periplasmic adaptor subunit [K03585]
* HU752_020075: efflux RND transporter periplasmic adaptor subunit [K03585]
* HU752_007080: multidrug efflux RND transporter permease subunit [K18138]
* HU752_007700: efflux RND transporter permease subunit [K18138]
* HU752_018240: multidrug efflux RND transporter permease subunit [K18138]
* HU752_018450: efflux RND transporter permease subunit [K18138]
* HU752_019775: efflux RND transporter permease subunit [K18138]
* HU752_020070: efflux RND transporter permease subunit [K18138]
* HU752_003470: TolC family outer membrane protein [K12340]
* HU752_016465: TolC family protein [K12340]
* lpxA (HU752_006980): acyl-ACP--UDP-N-acetylglucosamine O-acyltransferase [K00677; EC 2.3.1.129]
* mprF (HU752_026560): bifunctional lysylphosphatidylglycerol flippase/synthetase MprF [K14205; EC 2.3.2.3]
